A KEGG organism pathway
Organism: Roseomonas cutis (Prokaryotes > Bacteria > Alphaproteobacteria > Roseomonas)
Derived from the reference map by orthology, which does not show that the pathway is active here.
Only part of this genome's gene assignments is listed here.

Genes
rho (LPC08_19440): transcription termination factor Rho [K03628]
groL (LPC08_16710): chaperonin GroEL [K04077; EC 5.6.1.7]
ppk2 (LPC08_17835): polyphosphate kinase [K22468; EC 2.7.4.34]

The pathway described above: RNA degradation - Roseomonas cutis
KEGG pathway rcd03018
Class: Genetic Information Processing > Folding, sorting and degradation
